One subsystem of EMBL GEMs Pseudomonas borbori DSM 17834, a genome-scale metabolic model of Pseudomonas borbori DSM 17834: 129 reactions and 51 genes.
The model file names no subsystems; reactions are grouped by the subsystem or pathway that their identifiers have in BiGG, VMH, KEGG or MetaCyc, so a group may be only a fragment of its pathway.

- Acetoacetyl-ACP + H+ + NADPH <=> (3R)-3-Hydroxyacyl-[acyl-carrier protein] + NADP+ in the cytosol. 3-oxoacyl-[acyl-carrier-protein] reductase (n-C4:0) (EC 1.1.1.100), encoded by WP_090497299.1 or WP_090500883.1 or WP_090503307.1 or WP_090503422.1 or WP_090505963.1 or WP_090505974.1.
- (3R)-3-Hydroxyacyl-[acyl-carrier protein] => But-2-enoyl-[acyl-carrier protein] + H2O in the cytosol. 3-hydroxyacyl-[acyl-carrier-protein] dehydratase (n-C4:0) (EC 4.2.1.58), encoded by WP_090499736.1 or WP_090500253.1.
- But-2-enoyl-[acyl-carrier protein] + H+ + NADH => Butyryl-ACP (n-C4:0ACP) + NAD+ in the cytosol. Enoyl-[acyl-carrier-protein] reductase (NADH) (n-C4:0) (EC 2.3.1.-), encoded by WP_090500632.1.
- Butyryl-ACP (n-C4:0ACP) + H+ + Malonyl-[acyl-carrier protein] => 3-Oxohexanoyl-[acyl-carrier protein] + Acyl carrier protein + CO2 in the cytosol. 3-oxoacyl-[acyl-carrier-protein] synthase (n-C6:0) (EC 2.3.1.86), encoded by WP_090497296.1 or WP_090497947.1 or WP_090499734.1.
- 3-Oxohexanoyl-[acyl-carrier protein] + H+ + NADPH <=> (R)-3-Hydroxyhexanoyl-[acyl-carrier protein] + NADP+ in the cytosol. 3-oxoacyl-[acyl-carrier-protein] reductase (n-C6:0) (EC 2.3.1.86), encoded by WP_090497299.1 or WP_090500883.1 or WP_090503307.1 or WP_090503422.1 or WP_090505963.1 or WP_090505974.1.
- (R)-3-Hydroxyhexanoyl-[acyl-carrier protein] => H2O + Trans-Hex-2-enoyl-[acyl-carrier protein] in the cytosol. 3-hydroxyacyl-[acyl-carrier-protein] dehydratase (n-C6:0) (EC 4.2.1.59), encoded by WP_090499736.1 or WP_090500253.1.
- H+ + NADH + Trans-Hex-2-enoyl-[acyl-carrier protein] => Hexanoyl-ACP (n-C6:0ACP) + NAD+ in the cytosol. Enoyl-[acyl-carrier-protein] reductase (NADH) (n-C6:0) (EC 2.3.1.-), encoded by WP_090500632.1.
- H+ + Hexanoyl-ACP (n-C6:0ACP) + Malonyl-[acyl-carrier protein] => 3-Oxooctanoyl-[acyl-carrier protein] + Acyl carrier protein + CO2 in the cytosol. 3-oxoacyl-[acyl-carrier-protein] synthase (n-C8:0) (EC 2.3.1.86), encoded by WP_090497296.1 or WP_090497947.1 or WP_090499734.1.
- 3-Oxooctanoyl-[acyl-carrier protein] + H+ + NADPH <=> (R)-3-Hydroxyoctanoyl-[acyl-carrier protein] + NADP+ in the cytosol. 3-oxoacyl-[acyl-carrier-protein] reductase (n-C8:0) (EC 2.3.1.86), encoded by WP_090497299.1 or WP_090500883.1 or WP_090503307.1 or WP_090503422.1 or WP_090505963.1 or WP_090505974.1.
- (R)-3-Hydroxyoctanoyl-[acyl-carrier protein] => H2O + Trans-Oct-2-enoyl-[acyl-carrier protein] in the cytosol. 3-hydroxyacyl-[acyl-carrier-protein] dehydratase (n-C8:0) (EC 4.2.1.59), encoded by WP_090499736.1 or WP_090500253.1.
- H+ + NADH + Trans-Oct-2-enoyl-[acyl-carrier protein] => NAD+ + Octanoyl-ACP (n-C8:0ACP) in the cytosol. Enoyl-[acyl-carrier-protein] reductase (NADH) (n-C8:0) (EC 2.3.1.-), encoded by WP_090500632.1.
- H+ + Malonyl-[acyl-carrier protein] + Octanoyl-ACP (n-C8:0ACP) => 3-Oxodecanoyl-[acyl-carrier protein] + Acyl carrier protein + CO2 in the cytosol. 3-oxoacyl-[acyl-carrier-protein] synthase (n-C10:0) (EC 2.3.1.86), encoded by WP_090497296.1 or WP_090497947.1 or WP_090499734.1.
- 3-Oxodecanoyl-[acyl-carrier protein] + H+ + NADPH <=> (R)-3-Hydroxydecanoyl-[acyl-carrier protein] + NADP+ in the cytosol. 3-oxoacyl-[acyl-carrier-protein] reductase (n-C10:0) (EC 2.3.1.86), encoded by WP_090497299.1 or WP_090500883.1 or WP_090503307.1 or WP_090503422.1 or WP_090505963.1 or WP_090505974.1.
- (R)-3-Hydroxydecanoyl-[acyl-carrier protein] => H2O + Trans-Dec-2-enoyl-[acyl-carrier protein] in the cytosol. 3-hydroxyacyl-[acyl-carrier-protein] dehydratase (n-C10:0) (EC 4.2.1.59), encoded by WP_090499736.1 or WP_090500253.1.
- H+ + NADH + Trans-Dec-2-enoyl-[acyl-carrier protein] => Decanoyl-ACP (n-C10:0ACP) + NAD+ in the cytosol. Enoyl-[acyl-carrier-protein] reductase (NADH) (n-C10:0) (EC 2.3.1.-), encoded by WP_090500632.1.
- Decanoyl-ACP (n-C10:0ACP) + H+ + Malonyl-[acyl-carrier protein] => 3-Oxododecanoyl-[acyl-carrier protein] + Acyl carrier protein + CO2 in the cytosol. 3-oxoacyl-[acyl-carrier-protein] synthase (n-C12:0) (EC 2.3.1.86), encoded by WP_090497296.1 or WP_090497947.1 or WP_090499734.1.
- 3-Oxododecanoyl-[acyl-carrier protein] + H+ + NADPH <=> (R)-3-Hydroxydodecanoyl-[acyl-carrier protein] + NADP+ in the cytosol. 3-oxoacyl-[acyl-carrier-protein] reductase (n-C12:0) (EC 2.3.1.86), encoded by WP_090497299.1 or WP_090500883.1 or WP_090503307.1 or WP_090503422.1 or WP_090505963.1 or WP_090505974.1.
- (R)-3-Hydroxydodecanoyl-[acyl-carrier protein] => H2O + Trans-Dodec-2-enoyl-[acyl-carrier protein] in the cytosol. 3-hydroxyacyl-[acyl-carrier-protein] dehydratase (n-C12:0) (EC 4.2.1.59), encoded by WP_090499736.1 or WP_090500253.1.
- H+ + NADH + Trans-Dodec-2-enoyl-[acyl-carrier protein] => Dodecanoyl-ACP (n-C12:0ACP) + NAD+ in the cytosol. Enoyl-[acyl-carrier-protein] reductase (NADH) (n-C12:0) (EC 2.3.1.-), encoded by WP_090500632.1.
- Dodecanoyl-ACP (n-C12:0ACP) + H+ + Malonyl-[acyl-carrier protein] => 3-Oxotetradecanoyl-[acyl-carrier protein] + Acyl carrier protein + CO2 in the cytosol. 3-oxoacyl-[acyl-carrier-protein] synthase (n-C14:0) (EC 2.3.1.86), encoded by WP_090497296.1 or WP_090497947.1 or WP_090499734.1.
- 3-Oxotetradecanoyl-[acyl-carrier protein] + H+ + NADPH <=> (R)-3-Hydroxytetradecanoyl-[acyl-carrier protein] + NADP+ in the cytosol. 3-oxoacyl-[acyl-carrier-protein] reductase (n-C14:0) (EC 2.3.1.86), encoded by WP_090497299.1 or WP_090500883.1 or WP_090503307.1 or WP_090503422.1 or WP_090505963.1 or WP_090505974.1.
- (R)-3-Hydroxytetradecanoyl-[acyl-carrier protein] => H2O + Trans-Tetradec-2-enoyl-[acyl-carrier protein] in the cytosol. 3-hydroxyacyl-[acyl-carrier-protein] dehydratase (n-C14:0) (EC 4.2.1.59), encoded by WP_090499736.1 or WP_090500253.1.
- H+ + NADH + Trans-Tetradec-2-enoyl-[acyl-carrier protein] => Myristoyl-ACP (n-C14:0ACP) + NAD+ in the cytosol. Enoyl-[acyl-carrier-protein] reductase (NADH) (n-C14:0) (EC 2.3.1.-), encoded by WP_090500632.1.
- H+ + Malonyl-[acyl-carrier protein] + Myristoyl-ACP (n-C14:0ACP) => 3-Oxohexadecanoyl-[acyl-carrier protein] + Acyl carrier protein + CO2 in the cytosol. 3-oxoacyl-[acyl-carrier-protein] synthase (n-C16:0) (EC 2.3.1.86), encoded by WP_090497296.1 or WP_090497947.1 or WP_090499734.1.
- 3-Oxohexadecanoyl-[acyl-carrier protein] + H+ + NADPH <=> R-3-hydroxypalmitoyl-[acyl-carrier protein] + NADP+ in the cytosol. 3-oxoacyl-[acyl-carrier-protein] reductase (n-C16:0) (EC 2.3.1.86), encoded by WP_090497299.1 or WP_090500883.1 or WP_090503307.1 or WP_090503422.1 or WP_090505963.1 or WP_090505974.1.
- R-3-hydroxypalmitoyl-[acyl-carrier protein] => H2O + Trans-Hexadec-2-enoyl-[acyl-carrier protein] in the cytosol. 3-hydroxyacyl-[acyl-carrier-protein] dehydratase (n-C16:0) (EC 4.2.1.59), encoded by WP_090499736.1 or WP_090500253.1.
- H+ + NADH + Trans-Hexadec-2-enoyl-[acyl-carrier protein] => NAD+ + Palmitoyl-ACP (n-C16:0ACP) in the cytosol. Enoyl-[acyl-carrier-protein] reductase (NADH) (n-C16:0) (EC 1.3.1.9), encoded by WP_090500632.1.
- H+ + Malonyl-[acyl-carrier protein] + Palmitoyl-ACP (n-C16:0ACP) => 3-Oxooctadecanoyl-[acyl-carrier protein] + Acyl carrier protein + CO2 in the cytosol. 3-oxoacyl-[acyl-carrier-protein] synthase (n-C18:0) (EC 2.3.1.41), encoded by WP_090497947.1 or WP_090499734.1.
- 3-Oxooctadecanoyl-[acyl-carrier protein] + H+ + NADPH <=> (R)-3-Hydroxyoctadecanoyl-[acyl-carrier protein] + NADP+ in the cytosol. 3-oxoacyl-[acyl-carrier-protein] reductase (n-C18:0) (EC 1.1.1.100), encoded by WP_090497299.1 or WP_090500883.1 or WP_090503307.1 or WP_090503422.1 or WP_090505963.1 or WP_090505974.1.
- (R)-3-Hydroxyoctadecanoyl-[acyl-carrier protein] => H2O + Trans-octadec-2-enoyl-[acyl-carrier protein] in the cytosol. 3-hydroxyacyl-[acyl-carrier-protein] dehydratase (n-C18:0) (EC 4.2.1.61), encoded by WP_090499736.1 or WP_090500253.1.
- H+ + NADH + Trans-octadec-2-enoyl-[acyl-carrier protein] => NAD+ + Octadecanoyl-ACP (n-C18:0ACP) in the cytosol. Enoyl-[acyl-carrier-protein] reductase (NADH) (n-C18:0) (EC 1.3.1.9), encoded by WP_090500632.1.
- H+ + NADPH + Trans-octadec-2-enoyl-[acyl-carrier protein] => NADP+ + Octadecanoyl-ACP (n-C18:0ACP) in the cytosol. Enoyl-[acyl-carrier-protein] reductase (NADPH) (n-C18:0) (EC 1.3.1.10), encoded by WP_090500632.1.
- Acyl carrier protein + ATP + Tetradecanoate (n-C14:0) => AMP + Myristoyl-ACP (n-C14:0ACP) + Diphosphate in the cytosol. Acyl-[acyl-carrier-protein] synthetase (n-C14:0) (EC 6.2.1.20), encoded by WP_090500369.1 or WP_090501870.1.
- H2O + Myristoyl-ACP (n-C14:0ACP) => Acyl carrier protein + H+ + Tetradecanoate (n-C14:0) in the cytosol. Fatty-acyl-ACP hydrolase (EC 3.1.2.14), encoded by WP_090502644.1.
- Acyl carrier protein + ATP + Tetradecenoate (n-C14:1) => AMP + Diphosphate + Cis-tetradec-7-enoyl-[acyl-carrier protein] (n-C14:1) in the cytosol. Acyl-[acyl-carrier-protein] synthetase  (n-C14:1) (EC 6.2.1.20), encoded by WP_090500369.1 or WP_090501870.1.
- H+ + Malonyl-[acyl-carrier protein] + Cis-tetradec-7-enoyl-[acyl-carrier protein] (n-C14:1) => 3-oxo-cis-palm-9-eoyl-[acyl-carrier protein] + Acyl carrier protein + CO2 in the cytosol. 3-oxoacyl-[acyl-carrier-protein] synthase (n-C16:1) (EC 2.3.1.41), encoded by WP_090497947.1 or WP_090499734.1.
- 3-oxo-cis-palm-9-eoyl-[acyl-carrier protein] + H+ + NADPH => (R)-3-hydroxy-cis-palm-9-eoyl-[acyl-carrier protein] + NADP+ in the cytosol. 3-oxoacyl-[acyl-carrier-protein] reductase (n-C16:1) (EC 1.1.1.100), encoded by WP_090497299.1 or WP_090500883.1 or WP_090503307.1 or WP_090503422.1 or WP_090505963.1 or WP_090505974.1.
- (R)-3-hydroxy-cis-palm-9-eoyl-[acyl-carrier protein] => H2O + Trans-3-cis-9-palmitoleoyl-[acyl-carrier protein] in the cytosol. 3-hydroxyacyl-[acyl-carrier-protein] dehydratase (n-C16:1) (EC 4.2.1.61), encoded by WP_090499736.1 or WP_090500253.1.
- H+ + NADH + Trans-3-cis-9-palmitoleoyl-[acyl-carrier protein] => Cis-hexadec-9-enoyl-[acyl-carrier protein] (n-C16:1) + NAD+ in the cytosol. Enoyl-[acyl-carrier-protein] reductase (NADH) (n-C16:1) (EC 1.3.1.9), encoded by WP_090500632.1.
- H+ + Cis-hexadec-9-enoyl-[acyl-carrier protein] (n-C16:1) + Malonyl-[acyl-carrier protein] => 3-oxo-cis-vacc-11-enoyl-[acyl-carrier protein] + Acyl carrier protein + CO2 in the cytosol. 3-oxoacyl-[acyl-carrier-protein] synthase (n-C18:1) (EC 2.3.1.179), encoded by WP_090497947.1 or WP_090499734.1.
- 3-oxo-cis-vacc-11-enoyl-[acyl-carrier protein] + H+ + NADPH => (R)-3-hydroxy-cis-vacc-11-enoyl-[acyl-carrier protein] + NADP+ in the cytosol. 3-oxoacyl-[acyl-carrier-protein] reductase (n-C18:1) (EC 1.1.1.100), encoded by WP_090497299.1 or WP_090500883.1 or WP_090503307.1 or WP_090503422.1 or WP_090505963.1 or WP_090505974.1.
- (R)-3-hydroxy-cis-vacc-11-enoyl-[acyl-carrier protein] => H2O + Trans-3-cis-11-vacceoyl-[acyl-carrier protein] in the cytosol. 3-hydroxyacyl-[acyl-carrier-protein] dehydratase (n-C18:1) (EC 4.2.1.61), encoded by WP_090499736.1 or WP_090500253.1.
- H+ + NADH + Trans-3-cis-11-vacceoyl-[acyl-carrier protein] => NAD+ + Cis-octadec-11-enoyl-[acyl-carrier protein] (n-C18:1) in the cytosol. Enoyl-[acyl-carrier-protein] reductase (NADH) (n-C18:1) (EC 1.3.1.9), encoded by WP_090500632.1.
- H+ + NADPH + Trans-3-cis-11-vacceoyl-[acyl-carrier protein] => NADP+ + Cis-octadec-11-enoyl-[acyl-carrier protein] (n-C18:1) in the cytosol. Enoyl-[acyl-carrier-protein] reductase (NADPH) (n-C18:1) (EC 1.3.1.10), encoded by WP_090500632.1.
- Acyl carrier protein + ATP + Hexadecanoate (n-C16:0) => AMP + Palmitoyl-ACP (n-C16:0ACP) + Diphosphate in the cytosol. Acyl-[acyl-carrier-protein] synthetase  (n-C16:0) (EC 6.2.1.20), encoded by WP_090500369.1 or WP_090501870.1.
- H2O + Palmitoyl-ACP (n-C16:0ACP) => Acyl carrier protein + H+ + Hexadecanoate (n-C16:0) in the cytosol. Fatty-acyl-ACP hydrolase (EC 3.1.2.14), encoded by WP_090502644.1.
- Acyl carrier protein + ATP + Hexadecenoate (n-C16:1) => AMP + Cis-hexadec-9-enoyl-[acyl-carrier protein] (n-C16:1) + Diphosphate in the cytosol. Acyl-[acyl-carrier-protein] synthetase  (n-C16:1), encoded by WP_090500369.1 or WP_090501870.1.
- H2O + Cis-hexadec-9-enoyl-[acyl-carrier protein] (n-C16:1) => Acyl carrier protein + H+ + Hexadecenoate (n-C16:1) in the cytosol. Fatty-acyl-ACP hydrolase (EC 3.1.2.14), encoded by WP_090502644.1.
- Acyl carrier protein + ATP + Octadecenoate (n-C18:1) => AMP + Cis-octadec-11-enoyl-[acyl-carrier protein] (n-C18:1) + Diphosphate in the cytosol. Acyl-[acyl-carrier-protein] synthetase  (n-C18:1), encoded by WP_090500369.1 or WP_090501870.1.
- Acyl carrier protein + ATP + Octadecanoate (n-C18:0) => AMP + Octadecanoyl-ACP (n-C18:0ACP) + Diphosphate in the cytosol. Acyl-[acyl-carrier-protein] synthetase  (n-C18:0) (EC 6.2.1.20), encoded by WP_090500369.1 or WP_090501870.1.
- Acyl carrier protein + ATP + Dodecanoate (n-C12:0) => AMP + Dodecanoyl-ACP (n-C12:0ACP) + Diphosphate in the cytosol. Acyl-[acyl-carrier-protein] synthetase  (n-C12:0) (EC 6.2.1.), encoded by WP_090500369.1 or WP_090501870.1.
- Dodecanoyl-ACP (n-C12:0ACP) + H2O => Acyl carrier protein + Dodecanoate (n-C12:0) + H+ in the cytosol. Fatty-acyl-ACP hydrolase (EC 3.1.2.21), encoded by WP_090502644.1.
- Acyl carrier protein + ATP + Decanoate (n-C10:0) => AMP + Decanoyl-ACP (n-C10:0ACP) + Diphosphate in the cytosol. Acyl-[acyl-carrier-protein] synthetase  (n-C10:0) (EC 6.2.1.20), encoded by WP_090500369.1 or WP_090501870.1.
- Decanoyl-ACP (n-C10:0ACP) + H2O => Acyl carrier protein + Decanoate (n-C10:0) + H+ in the cytosol. Fatty-acyl-ACP hydrolase (EC 3.1.2.21), encoded by WP_090502644.1.
- Acyl carrier protein + ATP + Octanoate (n-C8:0) => AMP + Octanoyl-ACP (n-C8:0ACP) + Diphosphate in the cytosol. Acyl-[acyl-carrier-protein] synthetase  (n-C8:0) (EC 6.2.1.), encoded by WP_090500369.1 or WP_090501870.1.
- H2O + Octanoyl-ACP (n-C8:0ACP) => Acyl carrier protein + H+ + Octanoate (n-C8:0) in the cytosol. Fatty-acyl-ACP hydrolase (EC 3.1.2.21), encoded by WP_090502644.1.
- H+ + NADPH + Trans-3-cis-9-palmitoleoyl-[acyl-carrier protein] => Cis-hexadec-9-enoyl-[acyl-carrier protein] (n-C16:1) + NADP+ in the cytosol. Enoyl-[acyl-carrier-protein] reductase (NADPH) (n-C16:1) (EC 1.3.1.10), encoded by WP_090500632.1.
- H2O + Cis-tetradec-7-enoyl-[acyl-carrier protein] (n-C14:1) => Acyl carrier protein + H+ + Tetradecenoate (n-C14:1) in the cytosol. Fatty-acyl-ACP hydrolase (EC 3.1.2.14), encoded by WP_090502644.1.
- H+ + NADPH + Trans-Hexadec-2-enoyl-[acyl-carrier protein] => NADP+ + Palmitoyl-ACP (n-C16:0ACP) in the cytosol. Enoyl-[acyl-carrier-protein] reductase (NADPH) (n-C16:0) (EC 1.3.1.10), encoded by WP_090500632.1.
- H+ + NADPH + Trans-Tetradec-2-enoyl-[acyl-carrier protein] => Myristoyl-ACP (n-C14:0ACP) + NADP+ in the cytosol. Enoyl-[acyl-carrier-protein] reductase (NADPH) (n-C14:0) (EC 2.3.1.86), encoded by WP_090500632.1.
- H+ + NADPH + Trans-Dodec-2-enoyl-[acyl-carrier protein] => Dodecanoyl-ACP (n-C12:0ACP) + NADP+ in the cytosol. Enoyl-[acyl-carrier-protein] reductase (NADPH) (n-C12:0) (EC 2.3.1.86), encoded by WP_090500632.1.
- H+ + NADPH + Trans-Dec-2-enoyl-[acyl-carrier protein] => Decanoyl-ACP (n-C10:0ACP) + NADP+ in the cytosol. Enoyl-[acyl-carrier-protein] reductase (NADPH) (n-C10:0) (EC 2.3.1.86), encoded by WP_090500632.1.
- Trans-Dec-2-enoyl-[acyl-carrier protein] <=> Cis-dec-3-enoyl-[acyl-carrier protein] (n-C10:1) in the cytosol. Trans-2-decenoyl-ACP isomerase, encoded by WP_090499736.1.
- Cis-dec-3-enoyl-[acyl-carrier protein] (n-C10:1) + H+ + Malonyl-[acyl-carrier protein] => 3-oxo-cis-dodec-5-enoyl-[acyl-carrier protein] + Acyl carrier protein + CO2 in the cytosol. 3-oxoacyl-[acyl-carrier-protein] synthase (n-C12:1) (EC 2.3.1.41), encoded by WP_090497947.1 or WP_090499734.1.
- 3-oxo-cis-dodec-5-enoyl-[acyl-carrier protein] + H+ + NADPH => (R)-3-hydroxy-cis-dodec-5-enoyl-[acyl-carrier protein] + NADP+ in the cytosol. 3-oxoacyl-[acyl-carrier-protein] reductase (n-C12:1) (EC 1.1.1.100), encoded by WP_090497299.1 or WP_090500883.1 or WP_090503307.1 or WP_090503422.1 or WP_090505963.1 or WP_090505974.1.
- (R)-3-hydroxy-cis-dodec-5-enoyl-[acyl-carrier protein] => H2O + Trans-3-cis-5-dodecenoyl-[acyl-carrier protein] in the cytosol. 3-hydroxyacyl-[acyl-carrier-protein] dehydratase (n-C12:1) (EC 4.2.1.61), encoded by WP_090499736.1 or WP_090500253.1.
- H+ + NADH + Trans-3-cis-5-dodecenoyl-[acyl-carrier protein] => Cis-dodec-5-enoyl-[acyl-carrier protein] (n-C12:1) + NAD+ in the cytosol. Enoyl-[acyl-carrier-protein] reductase (NADH) (n-C12:1) (EC 1.3.1.9), encoded by WP_090500632.1.
- Cis-dodec-5-enoyl-[acyl-carrier protein] (n-C12:1) + H+ + Malonyl-[acyl-carrier protein] => 3-oxo-cis-myristol-7-eoyl-[acyl-carrier protein] + Acyl carrier protein + CO2 in the cytosol. 3-oxoacyl-[acyl-carrier-protein] synthase (n-C14:1) (EC 2.3.1.41), encoded by WP_090497947.1 or WP_090499734.1.
- 3-oxo-cis-myristol-7-eoyl-[acyl-carrier protein] + H+ + NADPH => (R)-3-hydroxy-cis-myristol-7-eoyl-[acyl-carrier protein] + NADP+ in the cytosol. 3-oxoacyl-[acyl-carrier-protein] reductase (n-C14:1) (EC 1.1.1.100), encoded by WP_090497299.1 or WP_090500883.1 or WP_090503307.1 or WP_090503422.1 or WP_090505963.1 or WP_090505974.1.
- (R)-3-hydroxy-cis-myristol-7-eoyl-[acyl-carrier protein] => H2O + Trans-3-cis-7-myristoleoyl-[acyl-carrier protein] in the cytosol. 3-hydroxyacyl-[acyl-carrier-protein] dehydratase (n-C14:1) (EC 4.2.1.61), encoded by WP_090499736.1 or WP_090500253.1.
- H+ + NADH + Trans-3-cis-7-myristoleoyl-[acyl-carrier protein] => NAD+ + Cis-tetradec-7-enoyl-[acyl-carrier protein] (n-C14:1) in the cytosol. Enoyl-[acyl-carrier-protein] reductase (NADH) (n-C14:1) (EC 1.3.1.9), encoded by WP_090500632.1.
- H+ + NADPH + Trans-3-cis-7-myristoleoyl-[acyl-carrier protein] => NADP+ + Cis-tetradec-7-enoyl-[acyl-carrier protein] (n-C14:1) in the cytosol. Enoyl-[acyl-carrier-protein] reductase (NADPH) (n-C14:1) (EC 1.3.1.10), encoded by WP_090500632.1.
- H+ + NADPH + Trans-3-cis-5-dodecenoyl-[acyl-carrier protein] => Cis-dodec-5-enoyl-[acyl-carrier protein] (n-C12:1) + NADP+ in the cytosol. Enoyl-[acyl-carrier-protein] reductase (NADPH) (n-C12:1) (EC 1.3.1.10), encoded by WP_090500632.1.
- H+ + NADPH + Trans-Oct-2-enoyl-[acyl-carrier protein] => NADP+ + Octanoyl-ACP (n-C8:0ACP) in the cytosol. Enoyl-[acyl-carrier-protein] reductase (NADPH) (n-C8:0) (EC 2.3.1.86), encoded by WP_090500632.1.
- H+ + NADPH + Trans-Hex-2-enoyl-[acyl-carrier protein] => Hexanoyl-ACP (n-C6:0ACP) + NADP+ in the cytosol. Enoyl-[acyl-carrier-protein] reductase (NADPH) (n-C6:0) (EC 2.3.1.86), encoded by WP_090500632.1.
- But-2-enoyl-[acyl-carrier protein] + H+ + NADPH => Butyryl-ACP (n-C4:0ACP) + NADP+ in the cytosol. Enoyl-[acyl-carrier-protein] reductase (NADPH) (n-C4:0) (EC 2.3.1.86), encoded by WP_090500632.1.
- 2 D-Alanine + ATP <=> ADP + D-Alanyl-D-alanine + H+ + Phosphate in the cytosol. D-alanine-D-alanine ligase (reversible) (EC 6.3.2.4), encoded by WP_090505624.1.
- D-Alanyl-D-alanine + ATP + UDP-N-acetylmuramoyl-L-alanyl-D-gamma-glutamyl-meso-2,6-diaminopimelate => ADP + H+ + Phosphate + UDP-N-acetylmuramoyl-L-alanyl-D-glutamyl-meso-2,6-diaminopimeloyl-D-alanyl-D-alanine in the cytosol. UDP-N-acetylmuramoyl-L-alanyl-D-glutamyl-meso-2,6-diaminopimeloyl-D-alanyl-D-alanine synthetase (EC 6.3.2.10), encoded by WP_090505637.1.
- Undecaprenyl phosphate + UDP-N-acetylmuramoyl-L-alanyl-D-glutamyl-meso-2,6-diaminopimeloyl-D-alanyl-D-alanine => Undecaprenyl-diphospho-N-acetylmuramoyl-L-alanyl-D-glutamyl-meso-2,6-diaminopimeloyl-D-alanyl-D-alanine + UMP in the cytosol. Phospho-N-acetylmuramoyl-pentapeptide-transferase (meso-2,6-diaminopimelate) (EC 2.7.8.13), encoded by WP_090505635.1.
- UDP-N-acetyl-D-glucosamine + Undecaprenyl-diphospho-N-acetylmuramoyl-L-alanyl-D-glutamyl-meso-2,6-diaminopimeloyl-D-alanyl-D-alanine => H+ + Undecaprenyl-diphospho-N-acetylmuramoyl-(N-acetylglucosamine)-L-ala-D-glu-meso-2,6-diaminopimeloyl-D-ala-D-ala + UDP in the cytosol. UDP-N-acetylglucosamine-N-acetylmuramyl-(pentapeptide)pyrophosphoryl-undecaprenol N-acetylglucosamine transferase (EC 2.4.1.227), encoded by WP_090505629.1.
- ATP [cytosol] + CoA [cytosol] + Decanoate (n-C10:0) [periplasm] + H+ [periplasm] => AMP [cytosol] + Decanoyl-CoA (n-C10:0CoA) [cytosol] + H+ [cytosol] + Diphosphate [cytosol]. Fatty-acid-CoA ligase (decanoate transport via vectoral Co-A coupling), encoded by WP_090496748.1 or WP_090498438.1 or WP_090498440.1 or WP_090500321.1 or WP_090503338.1 or WP_090503575.1 or WP_090503617.1 or WP_090505563.1.
- Decanoyl-CoA (n-C10:0CoA) + H2O => CoA + Decanoate (n-C10:0) + H+ in the cytosol. Fatty-acid-CoA thioesterase (decanoate) (EC 3.1.2.2), encoded by WP_090502217.1.
- ATP [cytosol] + CoA [cytosol] + Dodecanoate (n-C12:0) [periplasm] + H+ [periplasm] => AMP [cytosol] + Dodecanoyl-CoA (n-C12:0CoA) [cytosol] + H+ [cytosol] + Diphosphate [cytosol]. Fatty-acid-CoA ligase (dodecanoate transport via vectoral Co-A coupling), encoded by WP_090496748.1 or WP_090498438.1 or WP_090498440.1 or WP_090500321.1 or WP_090503338.1 or WP_090503575.1 or WP_090503617.1 or WP_090505563.1.
- Dodecanoyl-CoA (n-C12:0CoA) + H2O => CoA + Dodecanoate (n-C12:0) + H+ in the cytosol. Fatty-acid-CoA thioesterase (dodecanoate) (EC 3.1.2.2), encoded by WP_090502217.1.
- ATP [cytosol] + CoA [cytosol] + H+ [periplasm] + Tetradecanoate (n-C14:0) [periplasm] => AMP [cytosol] + H+ [cytosol] + Diphosphate [cytosol] + Tetradecanoyl-CoA (n-C14:0CoA) [cytosol]. Fatty-acid-CoA ligase (tetradecanoate transport via vectoral Co-A coupling), encoded by WP_090496748.1 or WP_090498438.1 or WP_090498440.1 or WP_090500321.1 or WP_090503338.1 or WP_090503575.1 or WP_090503617.1 or WP_090505563.1.
- H2O + Tetradecanoyl-CoA (n-C14:0CoA) => CoA + H+ + Tetradecanoate (n-C14:0) in the cytosol. Fatty-acid-CoA thioesterase (tetradecanoate) (EC 3.1.2.2), encoded by WP_090500889.1 or WP_090502217.1.
- ATP [cytosol] + CoA [cytosol] + H+ [periplasm] + Tetradecenoate (n-C14:1) [periplasm] => AMP [cytosol] + H+ [cytosol] + Diphosphate [cytosol] + Tetradecenoyl-CoA (n-C14:1CoA) [cytosol]. Fatty-acid-CoA ligase (tetradecenoate transport via vectoral Co-A coupling), encoded by WP_090496748.1 or WP_090500321.1 or WP_090503338.1 or WP_090503575.1 or WP_090505563.1.
- H2O + Tetradecenoyl-CoA (n-C14:1CoA) => CoA + H+ + Tetradecenoate (n-C14:1) in the cytosol. Fatty-acid-CoA thioesterase (tetradecenoate), encoded by WP_090502217.1.
- ATP [cytosol] + CoA [cytosol] + H+ [periplasm] + Hexadecanoate (n-C16:0) [periplasm] => AMP [cytosol] + H+ [cytosol] + Palmitoyl-CoA (n-C16:0CoA) [cytosol] + Diphosphate [cytosol]. Fatty-acid-CoA ligase (hexadecanoate transport via vectoral Co-A coupling), encoded by WP_090496748.1 or WP_090498438.1 or WP_090498440.1 or WP_090500321.1 or WP_090503338.1 or WP_090503575.1 or WP_090503617.1 or WP_090505563.1.
- H2O + Palmitoyl-CoA (n-C16:0CoA) => CoA + H+ + Hexadecanoate (n-C16:0) in the cytosol. Fatty-acid-CoA thioesterase (hexadecanoate) (EC 3.1.2.22), encoded by WP_090500889.1 or WP_090502217.1.
- ATP [cytosol] + CoA [cytosol] + H+ [periplasm] + Hexadecenoate (n-C16:1) [periplasm] => AMP [cytosol] + H+ [cytosol] + Hexadecenoyl-CoA (n-C16:1CoA) [cytosol] + Diphosphate [cytosol]. Fatty-acid-CoA ligase (hexadecenoate transport via vectoral Co-A coupling), encoded by WP_090496748.1 or WP_090500321.1 or WP_090503338.1 or WP_090503575.1 or WP_090505563.1.
- H2O + Hexadecenoyl-CoA (n-C16:1CoA) => CoA + H+ + Hexadecenoate (n-C16:1) in the cytosol. Fatty-acid-CoA thioesterase (hexadecenoate), encoded by WP_090500889.1 or WP_090502217.1.
- ATP [cytosol] + CoA [cytosol] + H+ [periplasm] + Octadecanoate (n-C18:0) [periplasm] => AMP [cytosol] + H+ [cytosol] + Diphosphate [cytosol] + Stearoyl-CoA (n-C18:0CoA) [cytosol]. Fatty-acid-CoA ligase (octadecanoate transport via vectoral Co-A coupling), encoded by WP_090496748.1 or WP_090500321.1 or WP_090503338.1 or WP_090503575.1 or WP_090505563.1.
- H2O + Stearoyl-CoA (n-C18:0CoA) => CoA + H+ + Octadecanoate (n-C18:0) in the cytosol. Fatty-acid-CoA thioesterase (octadecanoate) (EC 3.1.2.2), encoded by WP_090502217.1.
- ATP [cytosol] + CoA [cytosol] + H+ [periplasm] + Octadecenoate (n-C18:1) [periplasm] => AMP [cytosol] + H+ [cytosol] + Octadecenoyl-CoA (n-C18:1CoA) [cytosol] + Diphosphate [cytosol]. Fatty-acid-CoA ligase (octadecenoate transport via vectoral Co-A coupling), encoded by WP_090496748.1 or WP_090500321.1 or WP_090503338.1 or WP_090503575.1 or WP_090505563.1.
- H2O + Octadecenoyl-CoA (n-C18:1CoA) => CoA + H+ + Octadecenoate (n-C18:1) in the cytosol. Fatty-acid-CoA thioesterase (octadecenoate), encoded by WP_090502217.1.
- ATP [cytosol] + CoA [cytosol] + H+ [periplasm] + Hexanoate (n-C6:0) [periplasm] => AMP [cytosol] + H+ [cytosol] + Hexanoyl-CoA (n-C6:0CoA) [cytosol] + Diphosphate [cytosol]. Fatty-acid-CoA ligase (hexanoate transport via vectoral Co-A coupling), encoded by WP_090496748.1 or WP_090498438.1 or WP_090498440.1 or WP_090500321.1 or WP_090503338.1 or WP_090503575.1 or WP_090503617.1 or WP_090505563.1.
- H2O + Hexanoyl-CoA (n-C6:0CoA) => CoA + H+ + Hexanoate (n-C6:0) in the cytosol. Fatty-acid-CoA thioesterase (hexanoate), encoded by WP_090502217.1.
- ATP [cytosol] + CoA [cytosol] + H+ [periplasm] + Octanoate (n-C8:0) [periplasm] => AMP [cytosol] + H+ [cytosol] + Octanoyl-CoA (n-C8:0CoA) [cytosol] + Diphosphate [cytosol]. Fatty-acid-CoA ligase (octanoate transport via vectoral Co-A coupling), encoded by WP_090496748.1 or WP_090498438.1 or WP_090498440.1 or WP_090500321.1 or WP_090503338.1 or WP_090503575.1 or WP_090503617.1 or WP_090505563.1.
- H2O + Octanoyl-CoA (n-C8:0CoA) => CoA + H+ + Octanoate (n-C8:0) in the cytosol. Fatty-acid-CoA thioesterase (octanoate), encoded by WP_090502217.1.
- Acetyl-CoA + D-Glucosamine 1-phosphate => N-Acetyl-D-glucosamine 1-phosphate + CoA + H+ in the cytosol. Glucosamine-1-phosphate N-acetyltransferase (EC 2.3.1.157), encoded by WP_090504839.1.
- N-Acetyl-D-glucosamine 1-phosphate + H+ + UTP => Diphosphate + UDP-N-acetyl-D-glucosamine in the cytosol. UDP-N-acetylglucosamine diphosphorylase (EC 2.7.7.23), encoded by WP_090504839.1.
- Phosphoenolpyruvate + UDP-N-acetyl-D-glucosamine => Phosphate + UDP-N-acetyl-3-O-(1-carboxyvinyl)-D-glucosamine in the cytosol. UDP-N-acetylglucosamine 1-carboxyvinyltransferase (EC 2.5.1.7), encoded by WP_090502831.1.
- H+ + NADPH + UDP-N-acetyl-3-O-(1-carboxyvinyl)-D-glucosamine => NADP+ + UDP-N-acetylmuramate in the cytosol. UDP-N-acetylenolpyruvoylglucosamine reductase (EC 1.3.1.98), encoded by WP_090497317.1.
- L-Alanine + ATP + UDP-N-acetylmuramate => ADP + H+ + Phosphate + UDP-N-acetylmuramoyl-L-alanine in the cytosol. UDP-N-acetylmuramoyl-L-alanine synthetase (EC 6.3.2.8), encoded by WP_090505627.1.
- ATP + D-Glutamate + UDP-N-acetylmuramoyl-L-alanine => ADP + H+ + Phosphate + UDP-N-acetylmuramoyl-L-alanyl-D-glutamate in the cytosol. UDP-N-acetylmuramoyl-L-alanyl-D-glutamate synthetase (EC 6.3.2.9), encoded by WP_090505633.1.
- Meso-2,6-Diaminoheptanedioate + ATP + UDP-N-acetylmuramoyl-L-alanyl-D-glutamate => ADP + H+ + Phosphate + UDP-N-acetylmuramoyl-L-alanyl-D-gamma-glutamyl-meso-2,6-diaminopimelate in the cytosol. UDP-N-acetylmuramoyl-L-alanyl-D-glutamyl-meso-2,6-diaminopimelate synthetase (EC 6.3.2.13), encoded by WP_090505639.1.
- CTP + D-Glucose 1-phosphate + H+ <=> Diphosphate + CDP-glucose in the cytosol. Alpha-D-glucose cytidylyltransferase (EC 2.7.7.33), no gene assigned.
- CDP-glucose => H2O + CDP-4-dehydro-6-deoxy-D-glucose in the cytosol. CDP glucose 4 6 dehydratase (EC 4.2.1.45), no gene assigned.
- H+ + NADH + CDP-4-dehydro-6-deoxy-D-glucose => H2O + NAD+ + CDP-4-dehydro-3-6-dideoxy-D-glucose in the cytosol. CDP 4 dehydro 6 deoxyglucose reductase, no gene assigned.
- H+ + NADH + CDP-4-dehydro-3-6-dideoxy-D-glucose => NAD+ + CDP-abequose in the cytosol. CDP abequose synthase, no gene assigned.
- CDP-abequose + Undecaprenyl diphosphate galactose-rhamnose-mannose => CDP + H+ + Undecaprenyl diphosphate galactose-rhamnose-mannose-abequose in the cytosol. Abequosyl transferase, no gene assigned.
- Acetyl-CoA + Undecaprenyl diphosphate galactose-rhamnose-mannose-abequose => CoA + Undecaprenyl diphosphate galactose-rhamnose-mannose-abequose-acetyl in the cytosol. O-antigen Acetyl-Transferase, no gene assigned.
- DTTP + D-Glucose 1-phosphate + H+ => DTDPglucose + Diphosphate in the cytosol. Glucose-1-phosphate thymidylyltransferase (EC 2.7.7.24), encoded by WP_090501889.1.
- DTDPglucose => DTDP-4-dehydro-6-deoxy-D-glucose + H2O in the cytosol. DTDPglucose 4,6-dehydratase (EC 4.2.1.46), encoded by WP_090502059.1.
- DTDP-4-dehydro-6-deoxy-D-glucose => DTDP-4-dehydro-6-deoxy-L-mannose in the cytosol. DTDP-4-dehydrorhamnose 3,5-epimerase (EC 5.1.3.13), encoded by WP_090501890.1.
- DTDP-4-dehydro-6-deoxy-L-mannose + H+ + NADPH => DTDP-L-rhamnose + NADP+ in the cytosol. DTDP-4-dehydrorhamnose reductase (EC 1.1.1.133), encoded by WP_090501892.1.
- DTDP-L-rhamnose + Undecaprenyl diphosphate galactose => DTDP + H+ + Undecaprenyl diphosphate galactose-rhamnose in the cytosol. Rhamnosyl transferase, no gene assigned.
- GDP-D-mannose + Undecaprenyl diphosphate galactose-rhamnose => GDP + H+ + Undecaprenyl diphosphate galactose-rhamnose-mannose in the cytosol. Mannosyl transferase, no gene assigned.
- D-Glucose 1-phosphate + H+ + UTP => Diphosphate + UDPglucose in the cytosol. UTP-glucose-1-phosphate uridylyltransferase (irreversible) (EC 2.7.7.9), encoded by WP_090504689.1.
- H2O + 2 NAD+ + UDPglucose => 3 H+ + 2 NADH + UDP-D-glucuronate in the cytosol. UDPglucose 6-dehydrogenase (EC 1.1.1.22), encoded by WP_090496548.1 or WP_090502597.1 or WP_090504686.1.
- D-Fructose 6-phosphate + L-Glutamine => D-Glucosamine 6-phosphate + L-Glutamate in the cytosol. Glutamine-fructose-6-phosphate transaminase (EC 2.6.1.16), encoded by WP_090504833.1.
- D-Glucosamine 1-phosphate <=> D-Glucosamine 6-phosphate in the cytosol. Phosphoglucosamine mutase (EC 5.4.2.10), encoded by WP_090496956.1 or WP_090502290.1.
- D-Glutamate <=> L-Glutamate in the cytosol. Glutamate racemase (EC 5.1.1.3), encoded by WP_090505111.1.
- H2O + 1D-myo-Inositol 1-phosphate => Myo-Inositol + Phosphate in the cytosol. Myo-inositol 1-phosphatase (EC 3.1.3.25), encoded by WP_090504367.1.
- H2O + Undecaprenyl diphosphate => H+ + Phosphate + Undecaprenyl phosphate in the cytosol. Undecaprenyl-diphosphatase, encoded by WP_090505499.1.
- 2 H+ + Undecaprenyl phosphate + UDPgalactose => UMP + Undecaprenyl diphosphate galactose in the cytosol. Undecaprenol-phosphate galactosephosphotransferase, no gene assigned.
- GDP-D-mannose + H2O => GMP + 2 H+ + D-Mannose 1-phosphate in the cytosol. GDP-mannose phyrophosphatase (EC 3.6.1.21), no gene assigned.
- GDP + H+ + D-Mannose 1-phosphate => GDP-D-mannose + Phosphate in the cytosol. Mannose-1-phosphate guanylyltransferase (GDP) (EC 2.7.7.22), encoded by WP_090498322.1 or WP_090502576.1.

Subsystem: Cell Envelope Biosynthesis